L-lysine biosynthesis via AAA pathway in Phaeodactylibacter xiamenensis

Class: Amino-acid biosynthesis. Proteins placed by automatic annotation (unreviewed entries).

Sub-pathway: L-lysine from L-alpha-aminoadipate (fungal route)
Step 3 of 3: saccharopine dehydrogenase (NAD(+), L-lysine-forming) (EC 1.5.1.7). Genes: IX84_30585 (A0A098S1F8)
  L-saccharopine + NAD(+) + H2O = L-lysine + 2-oxoglutarate + NADH + H(+) [RHEA:12440]
